Pathway: Hippo signaling pathway - multiple species - Phascolarctos cinereus (koala)
KEGG pathway pcw04392
Organism: Phascolarctos cinereus (koala) (Eukaryotes > Animals > Mammals > other Metatheria)
Projected from a reference pathway through KEGG orthologs, so not all of it need apply to this organism.
Class: Environmental Information Processing > Signal transduction

Interactions and regulation (reference wiring, genes placed by orthology):
  Key: -> activation, -| inhibition, => induced expression, =| repressed expression, --- binding, -+- dissociation, ..> indirect effect, -/- lost interaction, ... state change.
  DCHS1/DCHS2 -> the complex of WWC1 + NF2/110222193 [NF2] + FRMD1/FRMD6 (indirect effect)
  RASSF1 -> STK3
  STK3 -> LATS2/LATS1; MOB1B/MOB1A (phosphorylation)
  LATS2/LATS1 -| YAP1/WWTR1 (phosphorylation)
  RASSF6 -| STK3
  FAT4 -> the complex of WWC1 + NF2/110222193 [NF2] + FRMD1/FRMD6 (indirect effect)
  CSNK1E -> the complex of WWC1 + NF2/110222193 [NF2] + FRMD1/FRMD6 (indirect effect)
  WWC1 -> the complex of SAV1 + STK3 (indirect effect)
  RASSF2/RASSF4 -| STK3
  LATS2/LATS1 -| YAP1 (phosphorylation)
  WTIP/LIMD1/AJUBA -| SAV1; LATS2/LATS1
  YAP1/WWTR1 --- TEAD3/TEAD4/TEAD1
  DCHS1/DCHS2 -> the complex of WWC1 + NF2/110222193 [NF2] (indirect effect)
  FAT4 -> the complex of WWC1 + NF2/110222193 [NF2] (indirect effect)
  CSNK1E -> the complex of WWC1 + NF2/110222193 [NF2] (indirect effect)
  WWC1 -> the complex of SAV1 + STK3 (indirect effect)
  YAP1 --- TEAD3/TEAD4/TEAD1
  LATS2/LATS1 -| YAP1
  PAK1 -> TEAD3/TEAD4/TEAD1 (indirect effect)

Genes:
  PAK1 (110210535): LOW QUALITY PROTEIN: serine/threonine-protein kinase PAK 1 [K04409; EC 2.7.11.1]
  STK3 (110196020): serine/threonine kinase 3 [K04412]
  MOB1B (110209810): MOB kinase activator 1 [K06685]
  MOB1A (110222634): MOB kinase activator 1 [K06685]
  LATS2 (110195848): serine/threonine-protein kinase LATS1/2 [K08791; EC 2.7.11.1]
  LATS1 (110208540): serine/threonine-protein kinase LATS1/2 [K08791; EC 2.7.11.1]
  CSNK1E (110205779): casein kinase I isoform X1 [K08960; EC 2.7.11.1]
  TEAD3 (110217259): LOW QUALITY PROTEIN: transcriptional enhancer factor TEF-5 [K09448]
  TEAD4 (110218668): transcriptional enhancer factor TEF-3 [K09448]
  TEAD1 (110218893): transcriptional enhancer factor TEF-1 isoform X1 [K09448]
  RASSF1 (110217123): ras association domain-containing protein 1 isoform X1 [K09850]
  RASSF2 (110207630): Ras association domain-containing protein 2/4 [K09851]
  RASSF4 (110214017): Ras association domain-containing protein 2/4 [K09851]
  RASSF6 (110209795): Ras association domain-containing protein 6 [K09854]
  DCHS1 (110200516): protocadherin-16/23 [K16507]
  DCHS2 (110213699): protocadherin-16/23 [K16507]
  FAT4 (110222980): protocadherin Fat 4 [K16669]
  WTIP (110207390): LOW QUALITY PROTEIN: Wilms tumor protein 1-interacting protein [K16682]
  LIMD1 (110209106): LOW QUALITY PROTEIN: LIM domain-containing protein 1 [K16682]
  AJUBA (110223946): LIM domain-containing protein ajuba [K16682]
  NF2 (110215161): merlin [K16684]
  110222193: merlin [K16684]
  WWC1 (110212328): protein KIBRA [K16685]
  SAV1 (110220598): scaffold protein salvador [K16686]
  YAP1 (110214963): transcriptional coactivator YAP1 [K16687]
  WWTR1 (110204784): WW domain-containing transcription regulator protein 1 [K16820]
  FRMD1 (110196933): FERM domain-containing protein 1 [K16821]
  FRMD6 (110199864): FERM domain-containing protein 6 [K16822]
